Alginate biosynthesis in Pseudoclavibacter terrae

Class: Glycan biosynthesis. Proteins placed by automatic annotation (unreviewed entries).

Other members. Genes: F8O03_11965 (A0A7J5AZJ3)
